Fructose and mannose metabolism in Clostridium saccharogumia DSM 17460
Subsystem of AGORA2 Clostridium saccharogumia DSM 17460, a genome-scale metabolic model of Clostridium saccharogumia DSM 17460, version 2.01. It holds 10 reactions and 14 genes.

1. D-Fructose 1-Phosphate D-Glyceraldehyde-3-Phosphate-Lyase, EC 4.1.2.13
   D-Fructose 1-phosphate ⇌ Dihydroxyacetone phosphate + D-Glyceraldehyde  (cytosol)
   Genes: g.240337.CDS.66

2. Triokinase, EC 2.7.1.28
   ATP + D-Glyceraldehyde → ADP + Glyceraldehyde 3-phosphate + H+  (cytosol)
   Genes: g.240337.CDS.1279

3. Fucokinase, EC 2.7.1.52
   ATP + L-fucose → ADP + L-Fucose 1-phosphate + H+  (cytosol)
   Genes: g.240337.CDS.1518

4. Hexokinase (D-Mannose:ATP), EC 2.7.1.1, 2.7.1.7
   ATP + D-Mannose → ADP + H+ + D-Mannose 6-phosphate  (cytosol)

5. Mannose-6-Phosphate Isomerase, EC 5.3.1.8
   D-Mannose 6-phosphate ⇌ D-Fructose 6-phosphate  (cytosol)
   Genes: (g.240337.CDS.792 or g.240337.CDS.507) or g.240337.CDS.1348

6. Phosphomannomutase, EC 5.4.2.8
   D-Mannose 1-phosphate ⇌ D-Mannose 6-phosphate  (cytosol)
   Genes: g.240337.CDS.2130 or g.240337.CDS.2275

7. Mannose-1-Phosphate Guanylyltransferase (GDP), EC 2.7.7.22
   GDP + H+ + D-Mannose 1-phosphate → GDP-alpha-D-mannose(2-) + phosphate  (cytosol)
   Genes: g.240337.CDS.2392 or g.240337.CDS.2392

8. Alpha-galactosidase (EC 3.2.1.22)
   H2O + mannotriose (beta-1,4) ⇌ D-Galactose + Melibiose  (cytosol)
   Genes: g.240337.CDS.1323 or g.240337.CDS.247 or g.240337.CDS.85

9. xylose isomerase, EC 5.3.1.5
   D-glucose ⇌ D-Fructose  (cytosol)
   Genes: g.240337.CDS.2703

10. Hexokinase (D-Fructose:ATP), EC 2.7.1.1, 2.7.1.4
   ATP + D-Fructose → ADP + D-Fructose 6-phosphate + H+  (cytosol)
   Genes: g.240337.CDS.1202